violdelphin biosynthesis

Organism: Aquilegia coerulea
Source: AcoeruleaCyc enzyme list, placed on PMN pathways by enzyme name (computationally predicted pathway/genome database)

Reaction steps:
1. UDP-β-L-rhamnose + delphinidin-3-O-β-D-glucoside => delphinidin 3-rutinoside + UDP + H+ (EC 2.4.1.-; RXN-15350)
   no enzyme is linked to this step in the database
2. delphinidin 3-rutinoside + 1-O-4-hydroxybenzoyl-β-D-glucose => delphinidin 3-O-rutinoside-7-O-glucoside + 4-hydroxybenzoate (EC 2.4.1.-; RXN-15351)
   no enzyme is linked to this step in the database
3. delphinidin 3-O-rutinoside-7-O-glucoside + 1-O-4-hydroxybenzoyl-β-D-glucose => delphinidin 3-O-rutinoside-7-O-(6-O-(p-hydroxybenzoyl)-glucoside) + D-glucopyranose (EC 2.3.1.-; RXN-15352)
   enzyme: delphinidin3-rutinoside 7-glucoside acyltransferase, encoded by Aqcoe6G271000, Aqcoe6G271400, Aqcoe6G271600, Aqcoe6G272000, Aqcoe6G271700, Aqcoe6G319400, Aqcoe6G270900, Aqcoe0082s0005, Aqcoe6G319300, Aqcoe6G271800, Aqcoe6G271500, Aqcoe6G319600, Aqcoe3G372600, Aqcoe4G273400, Aqcoe1G409000
4. delphinidin 3-O-rutinoside-7-O-(6-O-(p-hydroxybenzoyl)-glucoside) + 1-O-4-hydroxybenzoyl-β-D-glucose => delphinidin 3-O-rutinoside-7-O-(6-O-(4-O-(glucosyl)-oxybenzoyl)-glucoside) + 4-hydroxybenzoate + H+ (EC 2.4.1.-; RXN-15353)
   no enzyme is linked to this step in the database
5. delphinidin 3-O-rutinoside-7-O-(6-O-(4-O-(glucosyl)-oxybenzoyl)-glucoside) + 1-O-4-hydroxybenzoyl-β-D-glucose => violdelphin + D-glucopyranose (EC 2.3.1.-; RXN-15354)
   enzyme: delphinidin 3-O-rutinoside-7-O-(6-O-(4-O-(glucosyl)-oxybenzoyl)-glucoside acyltransferase, encoded by Aqcoe6G271000, Aqcoe6G271400, Aqcoe6G271600, Aqcoe6G272000, Aqcoe6G271700, Aqcoe6G319400, Aqcoe6G270900, Aqcoe0082s0005, Aqcoe6G319300, Aqcoe6G271800, Aqcoe6G271500, Aqcoe6G319600, Aqcoe3G372600, Aqcoe4G273400, Aqcoe1G409000

Genes (15): Aqcoe6G271000, Aqcoe6G271400, Aqcoe6G271600, Aqcoe6G272000, Aqcoe6G271700, Aqcoe6G319400, Aqcoe6G270900, Aqcoe0082s0005, Aqcoe6G319300, Aqcoe6G271800, Aqcoe6G271500, Aqcoe6G319600, Aqcoe3G372600, Aqcoe4G273400, Aqcoe1G409000

Identifier: PWY-7458
Pathway class: Anthocyanin Biosynthesis
Linked pathways: delphinidin-3-O-β-D-glucoside -> anthocyanin biosynthesis (delphinidin 3-O-glucoside)
Expected taxonomic range: Magnoliopsida
Expected taxonomic range: Magnoliopsida
References: PMID 19554240, 7763601, 17174991, 12353624, 20971893, 22673029, 24179131

Summary (from the reference record of this pathway):
The occurrence of 7-polyacylated anthocyanins as the main pigments inducing blue color(s) in flowers has been reported from various plant families [PMID 19554240]. Many of them are delphinidin derivatives which have been found in the Campanulaceae family, for instance violdelphin (this pathway) [PMID 7763601], campanin [PMID 7763601] and platyconin but also in the Asteracea family where cinerarin dominates and the Goodeniaceae family with Leschenaultia blue anthocyanin 1 as the principal blue flower pigment [PMID 17174991]. The formation and color depth of the blue hues depend on the developmental stage of the sepals during anthesis [PMID 12353624] or the genetic constitution of the plants which in turn reflects the activation and specificities of the involved enzymes. The formation of delphinidin 3-O-rutinoside from delphinidin-3-O-β-D-glucoside is considered the first committed step in the violdelphin biosynthesis followed by the crucial step of the 7-O-glucosylation of the delphinidin 3-rutinoside to yield delphinidin 3-O-rutinoside-7-O-glucoside [PMID 20971893, 22673029]. The anthocyanin 3,7-diglucosides are also the initial point for the biosynthesis of pigments other than delphinidin derivatives (see cyanidin 3,7-diglucoside polyacylation biosynthesis). The noteworthiness of this pathway is the utilization of one acyl-glucose donor, i.e. 1-O-4-hydroxybenzoyl-β-D-glucose by both glucosyltransferases and acetyltransferases which further furnish the delphinidin 7-O-side chain. The donor provides both glucosyl- and p-hydroxybenzoyl groups and in doing so serves as a zwitter donor in the violdelphin biosynthesis [PMID 24179131]. The two acylation steps in the pathway, i.e. the conversion of delphinidin 3-O-rutinoside-7-O-glucoside to delphinidin 3-O-rutinoside-7-O-(6-O-(p-hydroxybenzoyl)-glucoside) and delphinidin 3-O-rutinoside-7-O-(6-O-(4-O-(glucosyl)-oxybenzoyl)-glucoside) to violdelphin have been demonstrated in crude extracts from sepals of Delphinium grandiflorum. Although the cDNA (SCPL2) for the acyl-glucose dependent anthocyanin glucoside(s) acyltransferase was obtained the expression in an recombinant organism failed but its molecular function could be confirmed in vivo in white Delphinium varieties where the gene was absent [PMID 24179131]. Two cDNA's encoding for the acyl-glucose dependent anthocyanin 7-O-(6-O-(p-hydroxybenzoyl)-glucoside) glucosyltransferase catalyzing the conversion of delphinidin 3-O-rutinoside-7-O-(6-O-(p-hydroxybenzoyl)-glucoside) to delphinidin 3-O-rutinoside-7-O-(6-O-(4-O-(glucosyl)-oxybenzoyl)-glucoside) were also isolated, expressed in E. coli and biochemically identified. Both, glucosyltransferase and acyltransferase were localized to the vacuole which coincides with the localization of violdelphin [PMID 24179131] and the occurrence of other enzymes of the pathway [PMID 20971893, 22673029].
